L-leucine biosynthesis in Campylobacter corcagiensis

Class: Amino-acid biosynthesis. Proteins placed by automatic annotation (unreviewed entries).

Sub-pathway: L-leucine from 3-methyl-2-oxobutanoate
Step 1 of 4: 2-isopropylmalate synthase (EC 2.3.3.13). Genes: leuA (IMC76_02025, A0A7M1LH08)
  3-methyl-2-oxobutanoate + acetyl-CoA + H2O = (2S)-2-isopropylmalate + CoA + H(+) [RHEA:21524]
Step 2 of 4: 3-isopropylmalate dehydratase (EC 4.2.1.33). Genes: leuC (IMC76_02720, A0A7M1LGM0), leuD (IMC76_07225, A0A7M1LHM3)
  (2R,3S)-3-isopropylmalate = (2S)-2-isopropylmalate [RHEA:32287]
Step 3 of 4: 3-isopropylmalate dehydrogenase (EC 1.1.1.85). Genes: leuB (IMC76_07230, A0A7M1LGK5)
  (2R,3S)-3-isopropylmalate + NAD(+) = 4-methyl-2-oxopentanoate + CO2 + NADH [RHEA:32271]
Step 4 of 4: branched-chain-amino-acid transaminase (EC 2.6.1.42). Genes: ilvE (IMC76_02870, A0A7M1LGT2)
  L-valine + 2-oxoglutarate = 3-methyl-2-oxobutanoate + L-glutamate [RHEA:24813]
  L-isoleucine + 2-oxoglutarate = (S)-3-methyl-2-oxopentanoate + L-glutamate [RHEA:24801]
  L-leucine + 2-oxoglutarate = 4-methyl-2-oxopentanoate + L-glutamate [RHEA:18321]
